Organism: Channa argus. Proteins placed by automatic annotation (unreviewed entries).

Other members. Genes: EXN66_Car006110 (A0A6G1PJM7), EXN66_Car006111 (A0A6G1PKC5)

Pathway: GDP-L-fucose biosynthesis via de novo pathway (nucleotide-sugar biosynthesis) in Channa argus.
